EMBL GEMs Corynebacterium doosanense CAU 212 DSM 45436: Lipopolysaccharide Biosynthesis / Recycling
Organism: Corynebacterium doosanense CAU 212 DSM 45436
4 reactions.
The model file names no subsystems; reactions are grouped by the subsystem or pathway that their identifiers have in BiGG, VMH, KEGG or MetaCyc, so a group may be only a fragment of its pathway.

1. Galactosyltransferase LPS O antigen biosynthesis
   Undecaprenyl phosphate + UDPgalactose -> UMP + Undecaprenyl-diphosphate-galactose  (cytosol)

2. Rhamnosyl transferase LPS O antigen biosynthesis
   DTDP-L-rhamnose + Undecaprenyl-diphosphate-galactose -> DTDP + H+ + Undecaprenyl-diphosphate-galactose-rhamnose  (cytosol)

3. Mannosyl transferase LPS O antigen biosynthesis
   GDP-D-mannose + Undecaprenyl-diphosphate-galactose-rhamnose -> GDP + H+ + Undecaprenyl-diphosphate-galactose-rhamnose-mannose  (cytosol)

4. Abequosyl transferase LPS O antigen biosynthesis
   Undecaprenyl-diphosphate-galactose-rhamnose-mannose + CDP-abequose -> CDP + H+ + Undecaprenyl diphosphate galactose-rhamnose-mannose-abequose  (cytosol)